Pathway: Cyanoamino acid metabolism - Saccharolobus caldissimus
KEGG pathway scas00460
Organism: Saccharolobus caldissimus (Prokaryotes > Archaea > Thermoproteota > Saccharolobus)
Derived from the reference map by orthology, which does not show that the pathway is active here.
Only part of this genome's gene assignments is listed here.
Class: Metabolism > Metabolism of other amino acids

## Reactions
- L-Asparagine => L-Aspartate. L-Asparagine + H2O <=> L-Aspartate + Ammonia (R00485, EC 3.5.1.1). Catalysed by L-asparaginase / beta-aspartyl-peptidase: SACC_19400.
- 3-Cyano-L-alanine => gamma-Glutamyl-beta-cyanoalanine. 3-Cyano-L-alanine + L-Glutamate <=> gamma-Glutamyl-beta-cyanoalanine + H2O (R03970, EC 2.3.2.2). Catalysed by gamma-glutamyltranspeptidase / glutathione hydrolase: SACC_31560.
- 3-Aminopropiononitrile => gamma-Glutamyl-beta-aminopropiononitrile. 3-Aminopropiononitrile + L-Glutamate <=> gamma-Glutamyl-beta-aminopropiononitrile + H2O (R03971, EC 2.3.2.2). Catalysed by gamma-glutamyltranspeptidase / glutathione hydrolase: SACC_31560.
- Glycine <=> L-Serine. 5,10-Methylenetetrahydrofolate + Glycine + H2O <=> Tetrahydrofolate + L-Serine (R00945, EC 2.1.2.1). Catalysed by glycine hydroxymethyltransferase: SACC_04370.
